# Chromatin organisation > nucleosome remodeling > SWI/SNF chromatin remodeling complexes > plant-specific components > component LUH

Organism: Eucalyptus grandis
Source: MapMan bin assignment (PLAZA 5.0)

Genes assigned to this bin (4):
- Eucgr.H00801
- LOC104437709 (transcriptional corepressor LEUNIG)
- LOC104438480 (transcriptional corepressor LEUNIG)
- LOC104456036 (transcriptional corepressor LEUNIG_HOMOLOG)

Identifier: 12.4.1.3.4
Parent bin: Chromatin organisation > nucleosome remodeling > SWI/SNF chromatin remodeling complexes > plant-specific components
